One subsystem of EMBL GEMs Frankia casuarinae CcI3, a genome-scale metabolic model of Frankia casuarinae CcI3: 117 reactions and 109 genes.
The model file names no subsystems; reactions are grouped by the subsystem or pathway that their identifiers have in BiGG, VMH, KEGG or MetaCyc, so a group may be only a fragment of its pathway.

reaction | equation | compartment | EC | gene rule | PMID
4-amino-4-deoxychorismate synthase | Chorismate + L-Glutamine → 4-amino-4-deoxychorismate + L-Glutamate | cytosol | 2.6.1.85 | WP_011435801.1 and WP_011438791.1 | -
4-aminobenzoate synthase | 4-amino-4-deoxychorismate → 4-Aminobenzoate + H+ + Pyruvate | cytosol | 4.1.3.38 | WP_011437597.1 | -
Dihydropteroate synthase | 4-Aminobenzoate + 6-hydroxymethyl-dihydropterin pyrophosphate → Dihydropteroate + Diphosphate | cytosol | 2.5.1.15 | WP_011438213.1 or WP_011438761.1 | -
Dihydrofolate synthase | ATP + Dihydropteroate + L-Glutamate → ADP + 7,8-Dihydrofolate + H+ + Phosphate | cytosol | 6.3.2.17 | WP_011435652.1 or WP_011435653.1 | -
Dihydrofolate reductase | 7,8-Dihydrofolate + H+ + NADPH ⇌ NADP+ + 5,6,7,8-Tetrahydrofolate | cytosol | 1.5.1.3 | - | -
1-deoxy-D-xylulose 5-phosphate synthase | Glyceraldehyde 3-phosphate + H+ + Pyruvate → CO2 + 1-deoxy-D-xylulose 5-phosphate | cytosol | 2.2.1.7 | WP_011435769.1 | -
1-deoxy-D-xylulose reductoisomerase | 1-deoxy-D-xylulose 5-phosphate + H+ + NADPH → 2-C-methyl-D-erythritol 4-phosphate + NADP+ | cytosol | 1.1.1.267 | WP_035731407.1 | -
2-C-methyl-D-erythritol 4-phosphate cytidylyltransferase | 2-C-methyl-D-erythritol 4-phosphate + CTP + H+ → 4-(cytidine 5'-diphospho)-2-C-methyl-D-erythritol + Diphosphate | cytosol | 2.7.7.60 | WP_011438609.1 | -
4-(cytidine 5'-diphospho)-2-C-methyl-D-erythritol kinase | 4-(cytidine 5'-diphospho)-2-C-methyl-D-erythritol + ATP → 2-phospho-4-(cytidine 5'-diphospho)-2-C-methyl-D-erythritol + ADP + H+ | cytosol | 2.7.1.148 | WP_049761137.1 | -
2-C-methyl-D-erythritol 2,4-cyclodiphosphate synthase | 2-phospho-4-(cytidine 5'-diphospho)-2-C-methyl-D-erythritol → 2-C-methyl-D-erythritol 2,4-cyclodiphosphate + CMP | cytosol | 4.6.1.12 | WP_035729408.1 | -
2C-methyl-D-erythritol 2,4 cyclodiphosphate dehydratase | 2-C-methyl-D-erythritol 2,4-cyclodiphosphate + NADH → 1-hydroxy-2-methyl-2-(E)-butenyl 4-diphosphate + H2O + NAD+ | cytosol | - | WP_011437949.1 | -
1-hydroxy-2-methyl-2-(E)-butenyl 4-diphosphate reductase (dmpp) | H+ + 1-hydroxy-2-methyl-2-(E)-butenyl 4-diphosphate + NADH → Dimethylallyl diphosphate + H2O + NAD+ | cytosol | 1.17.1.2 | WP_011435507.1 or WP_035732623.1 | -
Dimethylallyltranstransferase | Dimethylallyl diphosphate + Isopentenyl diphosphate → Geranyl diphosphate + Diphosphate | cytosol | 2.5.1.1 | WP_011435012.1 or WP_011435275.1 or WP_049760926.1 | -
Geranyltranstransferase | Geranyl diphosphate + Isopentenyl diphosphate → Farnesyl diphosphate + Diphosphate | cytosol | 2.5.1.10 | WP_011435012.1 or WP_011435825.1 or WP_023841459.1 | -
Octaprenyl pyrophosphate synthase | Farnesyl diphosphate + 5 Isopentenyl diphosphate → All-trans-Octaprenyl diphosphate + 5 Diphosphate | cytosol | 2.5.1.90 | WP_011435012.1 | -
1,4-dihydroxy-2-naphthoate octaprenyltransferase | 1,4-Dihydroxy-2-naphthoate + H+ + All-trans-Octaprenyl diphosphate → 2-Demethylmenaquinol 8 + CO2 + Diphosphate | cytosol | 2.5.1.74 | WP_011434977.1 and WP_035959077.1 | -
S-adenosylmethione:2-demthylmenaquinole methyltransferase (menaquinone 8) | 2-Demethylmenaquinol 8 + S-Adenosyl-L-methionine → S-Adenosyl-L-homocysteine + H+ + Menaquinol 8 | cytosol | 2.1.1.163 | WP_011435425.1 or WP_011436199.1 or WP_023841610.1 | -
Isopentenyl-diphosphate D-isomerase | Isopentenyl diphosphate ⇌ Dimethylallyl diphosphate | cytosol | 5.3.3.2 | WP_011438550.1 | -
1-hydroxy-2-methyl-2-(E)-butenyl 4-diphosphate reductase (ipdp) | H+ + 1-hydroxy-2-methyl-2-(E)-butenyl 4-diphosphate + NADH → H2O + Isopentenyl diphosphate + NAD+ | cytosol | 1.17.1.2 | WP_011435507.1 or WP_035729888.1 or WP_035732623.1 | -
Pyridoxine 5'-phosphate synthase | 1-deoxy-D-xylulose 5-phosphate + NAD+ + O-Phospho-4-hydroxy-L-threonine → CO2 + H+ + 2 H2O + NADH + Pyridoxine 5'-phosphate + Phosphate | cytosol | - | - | -
Pyridoxine 5'-phosphate oxidase | O2 + Pyridoxine 5'-phosphate → Hydrogen peroxide + Pyridoxal 5'-phosphate | cytosol | 1.4.3.5 | WP_011434555.1 | -
D-alanine transaminase | D-Alanine + Pyridoxal 5'-phosphate → Pyridoxamine 5'-phosphate + Pyruvate | cytosol | - | WP_011435077.1 | -
Hypothetical enyme | H2O + Pyridoxamine 5'-phosphate → Phosphate + Pyridoxamine | cytosol | 3.1.3.74 | - | -
Pyridoxamine 5'-phosphate oxidase | H2O + O2 + Pyridoxamine 5'-phosphate → Hydrogen peroxide + Ammonium + Pyridoxal 5'-phosphate | cytosol | 1.4.3.5 | WP_011434555.1 | -
Alanine transaminase | L-Alanine + Pyridoxal 5'-phosphate → Pyridoxamine 5'-phosphate + Pyruvate | cytosol | - | WP_011435077.1 | -
Pyridoxal 5-phosphate phosphatase | H2O + Pyridoxal 5'-phosphate → Phosphate + Pyridoxal | cytosol | 3.1.3.74 | WP_011438672.1 | -
Pyridoxal kinase | ATP + Pyridoxal → ADP + H+ + Pyridoxal 5'-phosphate | cytosol | 2.7.1.35 | - | -
Thiazole phosphate synthesis | ATP + L-Cysteine + 1-deoxy-D-xylulose 5-phosphate + L-Tyrosine → 4-Methyl-5-(2-phosphoethyl)-thiazole + L-Alanine + AMP + CO2 + H+ + H2O + Diphosphate + 4-Hydroxy-benzyl alcohol | cytosol | - | WP_011437752.1 | -
Thiamine-phosphate diphosphorylase | 2-Methyl-4-amino-5-hydroxymethylpyrimidine diphosphate + 4-Methyl-5-(2-phosphoethyl)-thiazole + H+ → Diphosphate + Thiamin monophosphate | cytosol | 2.5.1.3 | WP_011437455.1 or WP_082456624.1 | -
Thiamine-phosphate kinase | ATP + Thiamin monophosphate → ADP + Thiamine diphosphate | cytosol | 2.7.4.16 | WP_011438122.1 | -
Acidphosphatase | 2 H2O + Thiamine diphosphate → H+ + 2 Phosphate + Thiamin | cytosol | 3.1.3.2 | - | -
Thiazole phosphate synthesis | ATP + Dehydroglycine + 1-deoxy-D-xylulose 5-phosphate + H+ + IscS with bound sulfur + NADPH → 4-Methyl-5-(2-phosphoethyl)-thiazole + AMP + CO2 + 2 H2O + IscS sulfur acceptor protein + NADP+ + Diphosphate | cytosol | - | - | -
ISC Cysteine desulfuration | L-Cysteine + IscS sulfur acceptor protein → L-Alanine + IscS with bound sulfur | cytosol | - | WP_011438026.1 or WP_011438829.1 | -
ISC [2Fe-2S] regeneration | [2Fe-1S] desulfurated iron-sulfur cluster + IscS with bound sulfur + IscU scaffold protein → 4 H+ + IscS sulfur acceptor protein + IscU with bound [2Fe-2S] cluster | cytosol | - | WP_011436104.1 and WP_011438829.1 | -
ISC [2Fe-2S] Synthesis II | FADH2 + 2 Fe2+ + 2 IscS with bound sulfur + IscU with bound [2Fe-2S] cluster → FAD + 6 H+ + 2 IscS sulfur acceptor protein + IscU with two bound [2Fe-2S] clusters | cytosol | - | - | -
ISC [4Fe-4S] Reduction | FADH2 + 2 H+ + IscU with two bound [2Fe-2S] clusters → FAD + IscU with bound [4Fe-4S] cluster | cytosol | - | WP_011436104.1 | -
ISC [4Fe-4S] Transfer | 4 H+ + IscU with bound [4Fe-4S] cluster → [4Fe-4S] iron-sulfur cluster + IscU scaffold protein | cytosol | - | WP_011436104.1 and WP_011437506.1 | -
Lipoate synthase | [4Fe-4S] iron-sulfur cluster + 2 S-Adenosyl-L-methionine + H+ + NAD+ + Octanoate (protein bound) → [2Fe-2S] iron-sulfur cluster + 2 5'-Deoxyadenosine + 2 Fe2+ + Lipoate (protein bound) + 2 L-Methionine + NADH | cytosol | - | WP_011437523.1 | -
Biotin synthase | [2Fe-2S] iron-sulfur cluster + S-Adenosyl-L-methionine + Dethiobiotin → [2Fe-1S] desulfurated iron-sulfur cluster + Biotin + 5'-Deoxyadenosine + H+ + L-Methionine | cytosol | - | - | -
Biotin synthase | Dethiobiotin + 2 Sulfur ⇌ Biotin + Hydrogen sulfide | cytosol | 2.8.1.6 | WP_011438138.1 or WP_035734200.1 | -
5'-deoxyadenosine nuclosidase | 5'-Deoxyadenosine + H2O → 5'-deoxyribose + Adenine | cytosol | - | WP_011435547.1 | -
Ferrochelatase | Fe2+ + Protoporphyrin → 2 H+ + Protoheme | cytosol | 4.99.1.1 | WP_011436338.1 | -
Sirohydrochlorin ferrochelatase | Fe2+ + Sirohydrochlorin → 3 H+ + Siroheme | cytosol | 4.99.1.4 | WP_011435249.1 | -
ISC [2Fe-2S] Transfer | 4 H+ + IscU with bound [2Fe-2S] cluster → [2Fe-2S] iron-sulfur cluster + IscU scaffold protein | cytosol | - | WP_011436104.1 and WP_011437506.1 | -
Glutamyl-tRNA synthetase | ATP + L-Glutamate + TRNA (Glu) → AMP + L-Glutamyl-tRNA(Glu) + Diphosphate | cytosol | 6.1.1.24 | WP_011437604.1 | -
Glutamyl-tRNA reductase | L-Glutamyl-tRNA(Glu) + H+ + NADPH → L-Glutamate 1-semialdehyde + NADP+ + TRNA (Glu) | cytosol | 1.2.1.70 | WP_011434947.1 | -
Glutamate-1-semialdehyde aminotransferase | L-Glutamate 1-semialdehyde ⇌ 5-Amino-4-oxopentanoate | cytosol | 5.4.3.8 | WP_011434967.1 or WP_011437750.1 or WP_035958866.1 | -
Porphobilinogen synthase | 2 5-Amino-4-oxopentanoate → H+ + 2 H2O + Porphobilinogen | cytosol | 4.2.1.24 | WP_011434950.1 | -
Hydroxymethylbilane synthase | H2O + 4 Porphobilinogen → Hydroxymethylbilane + 4 Ammonium | cytosol | 4.3.1.8 | WP_011434948.1 | -
Uroporphyrinogen-III synthase | Hydroxymethylbilane → H2O + Uroporphyrinogen III | cytosol | 4.2.1.75 | WP_011434949.1 | -
Uroporphyrinogen methyltransferase | 2 S-Adenosyl-L-methionine + Uroporphyrinogen III → 2 S-Adenosyl-L-homocysteine + Dihydrosirohydrochlorin + H+ | cytosol | 2.1.1.107 | WP_011435249.1 | -
Sirohydrochlorin dehydrogenase (NAD) | Dihydrosirohydrochlorin + NAD+ → H+ + NADH + Sirohydrochlorin | cytosol | 1.3.1.76 | WP_011435249.1 | -
SHCHD3 | Dihydrosirohydrochlorin + NAD+ → H+ + NADH + Sirohydrochlorin 2 | cytosol | - | WP_011435249.1 | -
Uroporphyrinogen decarboxylase (uroporphyrinogen III) | 4 H+ + Uroporphyrinogen III → 4 CO2 + Coproporphyrinogen III | cytosol | 4.1.1.37 | WP_011435777.1 | -
Coproporphyrinogen oxidase (O2 required) | Coproporphyrinogen III + 2 H+ + O2 → 2 CO2 + 2 H2O + Protoporphyrinogen IX | cytosol | 1.3.3.3 | WP_011435707.1 | -
Protoporphyrinogen oxidase (aerobic) | 1.5 O2 + Protoporphyrinogen IX → 3 H2O + Protoporphyrin | cytosol | 1.3.3.4 | WP_011435778.1 or WP_011438095.1 | -
O-Phospho-4-hydroxy-L-threonine:2-oxoglutarate aminotransferase | L-Glutamate + 2-Oxo-3-hydroxy-4-phosphobutanoate ⇌ 2-Oxoglutarate + O-Phospho-4-hydroxy-L-threonine | cytosol | 2.6.1.52 | WP_011434558.1 | -
4-Hydroxy-L-threonine synthase | H2O + O-Phospho-4-hydroxy-L-threonine → 4-Hydroxy-L-threonine + Phosphate | cytosol | 4.2.3.1 | WP_011438100.1 | -
4-Hydroxy-L-threonine kinase | 4-Hydroxy-L-threonine + ATP → ADP + H+ + O-Phospho-4-hydroxy-L-threonine | cytosol | 2.7.1 | - | -
4-amino-2-methyl-5-phosphomethylpyrimidine synthetase | 5-amino-1-(5-phospho-D-ribosyl)imidazole + H2O → 4-Amino-2-methyl-5-phosphomethylpyrimidine + 2 Formate + 4 H+ | cytosol | - | WP_011434848.1 | -
Phosphomethylpyrimidine kinase | 4-Amino-2-methyl-5-phosphomethylpyrimidine + ATP → 2-Methyl-4-amino-5-hydroxymethylpyrimidine diphosphate + ADP | cytosol | 2.7.4.7 | WP_082456624.1 | -
4-amino-2-methyl-5-phosphomethylpyrimidine synthetase | 5-amino-1-(5-phospho-D-ribosyl)imidazole + H2O + NAD+ → 4-Amino-2-methyl-5-phosphomethylpyrimidine + 2 Formate + 3 H+ + NADH | cytosol | - | WP_011434848.1 | -
5-amino-6-(5-phosphoribosylamino)uracil reductase | 5-Amino-6-(5'-phosphoribosylamino)uracil + H+ + NADPH → 5-Amino-6-(5'-phosphoribitylamino)uracil + NADP+ | cytosol | 1.1.1.193 | WP_011435788.1 | -
Pyrimidine phosphatase | 5-Amino-6-(5'-phosphoribitylamino)uracil + H2O → 4-(1-D-Ribitylamino)-5-aminouracil + Phosphate | cytosol | 3.1.3.- | - | -
Riboflavin synthase | 4-(1-D-Ribitylamino)-5-aminouracil + 3,4-dihydroxy-2-butanone 4-phosphate → 6,7-Dimethyl-8-(1-D-ribityl)lumazine + 2 H2O + Phosphate | cytosol | 2.5.1.78 | WP_011437570.1 and WP_011437572.1 | -
Riboflavin synthase | 2 6,7-Dimethyl-8-(1-D-ribityl)lumazine → 4-(1-D-Ribitylamino)-5-aminouracil + Riboflavin | cytosol | 2.5.1.9 | WP_011437570.1 and WP_011437572.1 | -
Riboflavin kinase | ATP + Riboflavin → ADP + FMN + H+ | cytosol | 2.7.1.26 | WP_011437933.1 or WP_083503408.1 | -
FMN adenylyltransferase | ATP + FMN + H+ → FAD + Diphosphate | cytosol | 2.7.7.2 | WP_011437933.1 | -
FMN reductase | FMN + H+ + NADH → Reduced FMN + NAD+ | cytosol | 1.5.1.42 | WP_011436323.1 | -
FMN reductase | FMN + H+ + NADPH → Reduced FMN + NADP+ | cytosol | 1.5.1.39 | WP_011436323.1 | -
Aspartate 1-decarboxylase | L-Aspartate + H+ → Beta-Alanine + CO2 | cytosol | 4.1.1.15 | WP_011434745.1 or WP_011438425.1 or WP_011438730.1 | -
Pantothenate synthase | Beta-Alanine + ATP + (R)-Pantoate → AMP + H+ + (R)-Pantothenate + Diphosphate | cytosol | 6.3.2.1 | WP_011438729.1 | -
Pantothenate kinase | ATP + (R)-Pantothenate → D-4'-Phosphopantothenate + ADP + H+ | cytosol | 2.7.1.33 | WP_011438733.1 | -
Phosphopantothenate-cysteine ligase | D-4'-Phosphopantothenate + CTP + L-Cysteine → N-((R)-4-Phosphopantothenoyl)-L-cysteine + CMP + H+ + Diphosphate | cytosol | 6.3.2.5 | WP_011437578.1 or WP_043590376.1 | -
Phosphopantothenoylcysteine decarboxylase | N-((R)-4-Phosphopantothenoyl)-L-cysteine + H+ → CO2 + Pantetheine 4'-phosphate | cytosol | 4.1.1.36 | WP_011437578.1 or WP_043590376.1 | -
Pantetheine-phosphate adenylyltransferase | ATP + H+ + Pantetheine 4'-phosphate → Dephospho-CoA + Diphosphate | cytosol | 2.7.7.3 | WP_011437981.1 | -
Dephospho-CoA kinase | ATP + Dephospho-CoA → ADP + CoA + H+ | cytosol | 2.7.1.24 | WP_011436064.1 | -
L-aspartate oxidase | L-Aspartate + Fumarate → H+ + Iminoaspartate + Succinate | cytosol | 1.5.99 | WP_011438731.1 | -
Quinolinate synthase | Dihydroxyacetone phosphate + Iminoaspartate → 2 H2O + Phosphate + Quinolinate | cytosol | 2.5.1.72 | WP_011437507.1 | -
Nicotinate-nucleotide diphosphorylase (carboxylating) | 2 H+ + 5-Phospho-alpha-D-ribose 1-diphosphate + Quinolinate → CO2 + Nicotinate D-ribonucleotide + Diphosphate | cytosol | 2.4.2.19 | WP_011438732.1 | -
Biotin synthase (ala-L producing) | L-Cysteine + Dethiobiotin → L-Alanine + Biotin + 2 H+ | cytosol | - | WP_011438138.1 | -
3,4-Dihydroxy-2-butanone-4-phosphate synthase | D-Ribulose 5-phosphate → 3,4-dihydroxy-2-butanone 4-phosphate + Formate + H+ | cytosol | 4.1.99.12 | - | -
Erythrose 4-phosphate dehydrogenase | D-Erythrose 4-phosphate + H2O + NAD+ ⇌ 4-Phospho-D-erythronate + 2 H+ + NADH | cytosol | 1.2.1.72 | - | -
Erythronate 4-phosphate (4per) dehydrogenase | 4-Phospho-D-erythronate + NAD+ ⇌ H+ + NADH + 2-Oxo-3-hydroxy-4-phosphobutanoate | cytosol | 1.1.1.290 | - | -
FAD reductase | FAD + H+ + NADH → FADH2 + NAD+ | cytosol | 1.5.1.45 | WP_011438496.1 or WP_035958251.1 | -
Glutathione oxidoreductase | Oxidized glutathione + H+ + NADPH ⇌ 2 Reduced glutathione + NADP+ | cytosol | 1.8.1.7 | - | -
GTP cyclohydrolase I | GTP + H2O → 2-Amino-4-hydroxy-6-(erythro-1,2,3-trihydroxypropyl)dihydropteridine triphosphate + Formate + H+ | cytosol | 3.5.4.16 | WP_011436186.1 or WP_011438669.1 or WP_085949899.1 | -
Dihydroneopterin triphosphate pyrophosphatase | 2-Amino-4-hydroxy-6-(erythro-1,2,3-trihydroxypropyl)dihydropteridine triphosphate + H2O → Dihydroneopterin monophosphate + H+ + Diphosphate | cytosol | 3.6.1.67 | WP_011435130.1 or WP_011436754.1 or WP_011436946.1 or WP_011437541.1 or WP_011438240.1 | -
Dihydroneopterin monophosphate dephosphorylase | Dihydroneopterin monophosphate + H2O → Dihydroneopterin + Phosphate | cytosol | 3.6.1.- | WP_011435130.1 or WP_011438633.1 | -
Dihydroneopterin aldolase reversible | Dihydroneopterin ⇌ 6-hydroxymethyl dihydropterin + Glycolaldehyde | cytosol | 4.1.2.25 | WP_011438760.1 | -
6-hydroxymethyl-dihydropterin pyrophosphokinase | 6-hydroxymethyl dihydropterin + ATP → 6-hydroxymethyl-dihydropterin pyrophosphate + AMP + H+ | cytosol | 2.7.6.3 | - | -
GTP diphosphokinase | ATP + GTP → AMP + Guanosine 3'-diphosphate 5'-triphosphate + H+ | cytosol | 2.7.6.5 | WP_011435818.1 | -
Guanosine 3'-diphosphate 5'-triphosphate 3'-diphosphatase | Guanosine 3'-diphosphate 5'-triphosphate + H2O → GTP + Diphosphate | cytosol | 3.1.7.2 | WP_011438302.1 | -
Guanosine-5'-triphosphate,3'-diphosphate diphosphatase | Guanosine 3'-diphosphate 5'-triphosphate + H2O → H+ + Phosphate + Guanosine 3',5'-bis(diphosphate) | cytosol | 3.6.1.40 | WP_011438294.1 | -
Guanosine-3',5'-bis(diphosphate) 3'-diphosphatase | H2O + Guanosine 3',5'-bis(diphosphate) → GDP + Diphosphate | cytosol | 3.1.7.2 | WP_011438302.1 | -
Hydroxyethylthiazole kinase | 4-Methyl-5-(2-hydroxyethyl)-thiazole + ATP → 4-Methyl-5-(2-phosphoethyl)-thiazole + ADP + H+ | cytosol | 2.7.1.50 | - | -
Hydroxymethylpyrimidine kinase (ATP) | 4-Amino-5-hydroxymethyl-2-methylpyrimidine + ATP → 4-Amino-2-methyl-5-phosphomethylpyrimidine + ADP + H+ | cytosol | 2.7.1.49 | WP_082456624.1 | -
Isochorismate synthase | Chorismate ⇌ Isochorismate | cytosol | 5.4.4.2 | - | -
Isochorismatase | H2O + Isochorismate → 2,3-Dihydro-2,3-dihydroxybenzoate + Pyruvate | cytosol | 3.3.2.1 | - | -
2,3-dihydro-2,3-dihydroxybenzoate dehydrogenase | 2,3-Dihydro-2,3-dihydroxybenzoate + NAD+ ⇌ 2,3-Dihydroxybenzoate + H+ + NADH | cytosol | 1.3.1.28 | WP_011436415.1 | -
2,3-dihydroxybenzoate adenylate synthase | 2,3-Dihydroxybenzoate + ATP + H+ → (2,3-Dihydroxybenzoyl)adenylate + Diphosphate | cytosol | 2.7.7.58 | WP_011436242.1 | -
Enterochelin synthase | 3 (2,3-Dihydroxybenzoyl)adenylate + 3 L-seryl-AMP → 6 AMP + Enterochelin + 9 H+ | cytosol | - | WP_049761059.1 | -
2,3-dihydroxybenzoate adenylate synthase | 2,3-Dihydroxybenzoate + ATP → (2,3-Dihydroxybenzoyl)adenylate + Diphosphate | cytosol | 2.7.7.58 | WP_011436242.1 | -
Lipoyl(octanoyl) transferase | H+ + Octanoyl-ACP (n-C8:0ACP) → Acyl carrier protein + Octanoate (protein bound) | cytosol | - | WP_011436554.1 | -
3-methyl-2-oxobutanoate hydroxymethyltransferase | 3-Methyl-2-oxobutanoate + H2O + 5,10-Methylenetetrahydrofolate → 2-Dehydropantoate + 5,6,7,8-Tetrahydrofolate | cytosol | 2.1.2.11 | WP_011437534.1 | -
2-dehydropantoate 2-reductase | 2-Dehydropantoate + H+ + NADPH → NADP+ + (R)-Pantoate | cytosol | 1.1.1.169 | WP_011436297.1 or WP_011438014.1 | -
NAD diphosphatase | H2O + NAD+ → AMP + 2 H+ + NMN | cytosol | 3.6.1.9 | WP_011438023.1 | -
NMN nucleosidase | H2O + NMN → H+ + Nicotinamide + Alpha-D-Ribose 5-phosphate | cytosol | 3.2.2.14 | - | -
Nicotinamidase | H2O + Nicotinamide → Nicotinate + Ammonium | cytosol | 3.5.1.19 | WP_011435798.1 or WP_011436533.1 | -
NAD kinase | ATP + NAD+ → ADP + H+ + NADP+ | cytosol | 2.7.1.23 | WP_011437544.1 | -
NAD synthase (nh3) | ATP + Deamino-NAD+ + Ammonium → AMP + H+ + NAD+ + Diphosphate | cytosol | 6.3.1.5 | WP_011437531.1 | -
Nmn hydrolysis | H2O + NMN → Phosphate + N Ribosylnicotinamide C11H15N2O5 | extracellular space | 3.1.3.5 | WP_011437762.1 | -
Ribosylnicotinamide kinase | ATP + N Ribosylnicotinamide C11H15N2O5 → ADP + H+ + NMN | cytosol | 2.7.1.22 | WP_011437149.1 | -
(L-seryl)adenylate synthase | ATP + H+ + L-Serine ⇌ Diphosphate + L-seryl-AMP | cytosol | - | WP_023841242.1 | -
O-succinylbenzoate-CoA synthase | 2-Succinyl-6-hydroxy-2,4-cyclohexadiene-1-carboxylate → H2O + O-Succinylbenzoate | cytosol | 4.2.1.113 | - | -
O-succinylbenzoate-CoA ligase | ATP + CoA + O-Succinylbenzoate → AMP + Diphosphate + O-Succinylbenzoyl-CoA | cytosol | 6.2.1.26 | WP_011436582.1 | -
Tyrosine lyase | S-Adenosyl-L-methionine + NADPH + L-Tyrosine → P-Cresol + 5'-Deoxyadenosine + Dehydroglycine + H+ + L-Methionine + NADP+ | cytosol | 4.1.99.19 | WP_011437461.1 | -

Subsystem: Cofactor and Prosthetic Group Biosynthesis